DUMP biosynthesis in Saccharomonospora piscinae

Class: Pyrimidine metabolism. Proteins placed by automatic annotation (unreviewed entries).

Sub-pathway: dUMP from dCTP
Step 1 of 1: dCTP deaminase (dUMP-forming) (EC 3.5.4.30). Genes: dcd (B1813_13665, A0A1V9A0B2)
  dCTP + 2 H2O = dUMP + NH4(+) + diphosphate [RHEA:19205]

Sub-pathway: dUMP from dCTP (dUTP route)
Step 2 of 2: dUTP diphosphatase (EC 3.6.1.23). Genes: dut (B1813_05665, A0A1V9AA46)
  dUTP + H2O = dUMP + diphosphate + H(+) [RHEA:10248]
